IMP biosynthesis via salvage pathway in Eggerthella lenta DSM 2243

Class: Purine metabolism. Proteins placed by automatic annotation (unreviewed entries).

Sub-pathway: IMP from hypoxanthine
Step 1 of 1: hypoxanthine phosphoribosyltransferase (EC 2.4.2.8). Genes: Elen_2897 (C8WNP7)
  IMP + diphosphate = hypoxanthine + 5-phospho-alpha-D-ribose 1-diphosphate [RHEA:17973]
  GMP + diphosphate = guanine + 5-phospho-alpha-D-ribose 1-diphosphate [RHEA:25424]
